N-acetylmuramate degradation in Paraphotobacterium marinum

Class: Amino-sugar metabolism. Proteins placed by automatic annotation (unreviewed entries).

Member: N-acetylmuramic acid 6-phosphate etherase (EC 4.2.1.126). Genes: murQ (CF386_07730, A0A220VF23)
  N-acetyl-D-muramate 6-phosphate + H2O = N-acetyl-D-glucosamine 6-phosphate + (R)-lactate [RHEA:26410]
